Gut microbiome atlas model msp_0707: Primary bile acid biosynthesis
Organism: unclassified Clostridiales Family XIII. Incertae Sedis (metagenomic species pangenome msp_0707)
8 reactions.
The model file names no subsystems; reactions are grouped by the subsystem or pathway that their identifiers have in BiGG, VMH, KEGG or MetaCyc, so a group may be only a fragment of its pathway.

- H2O + Taurocholate <=> Taurine + Cholate in the cytosol. Taurocholate amidohydrolase (EC 3.5.1.24), no gene assigned.
- H2O + Taurochenodeoxycholate <=> Taurine + Chenodiol in the cytosol. chenodeoxycholoyltaurine amidohydrolase (EC 3.5.1.24, 3.5.1.74), no gene assigned.
- H2O + Glycochenodeoxycholate <=> Glycine + Chenodiol in the cytosol. Glycochenodeoxycholate amidohydrolase (EC 3.5.1.24), no gene assigned.
- H2O + Glycocholate <=> Glycine + Cholate in the cytosol. Glycocholate amidohydrolase (EC 3.5.1.24), no gene assigned.
- NADH + H+ + 7alpha-Hydroxy-5beta-cholestan-3-one => NAD + 5beta-Cholestane-3alpha,7alpha-diol in the cytosol. 3alpha,7alpha-Dihydroxy-5beta-cholestane:NAD+ oxidoreductase (EC 1.1.1.50, 1.1.1.53), no gene assigned.
- NADPH + H+ + 7alpha-Hydroxy-5beta-cholestan-3-one => NADP + 5beta-Cholestane-3alpha,7alpha-diol in the cytosol. 3alpha,7alpha-Dihydroxy-5beta-cholestane:NADP+ oxidoreductase (EC 1.1.1.50, 1.1.1.53), no gene assigned.
- NADH + H+ + 7alpha,12alpha-Dihydroxy-5beta-cholestan-3-one => NAD + 3alpha,7alpha,12alpha-Trihydroxycoprostane in the cytosol. 3alpha,7alpha,12alpha-Trihydroxy-5beta-cholestane:NAD+ (EC 1.1.1.50, 1.1.1.53), no gene assigned.
- NADPH + H+ + 7alpha,12alpha-Dihydroxy-5beta-cholestan-3-one => NADP + 3alpha,7alpha,12alpha-Trihydroxycoprostane in the cytosol. 3alpha,7alpha,12alpha-Trihydroxy-5beta-cholestane:NADP+ (EC 1.1.1.50, 1.1.1.53), no gene assigned.